MapMan bin: Protein homeostasis > proteolysis > serine-type peptidase activities > chloroplast Clp-type protease complex > proteolytic core component ClpP1/3-6
Species: Zea mays
Database: MapMan bin assignment (PLAZA 5.0)
Identifier: 19.4.2.9.1
Parent bin: Protein homeostasis > proteolysis > serine-type peptidase activities > chloroplast Clp-type protease complex

Genes assigned to this bin (5):
clpP, LOC100194286, LOC100272787, LOC100282832, Zm00001eb255900
